Protein glycosylation in Toxostoma redivivum

Class: Protein modification. Proteins placed by automatic annotation (unreviewed entries).

Member: alpha-1,3-mannosyl-glycoprotein 2-beta-N-acetylglucosaminyltransferase (EC 2.4.1.101). Genes: Mgat1 (TOXRED_R15292, A0A7K5J1J4)
  N(4)-(alpha-D-Man-(1->3)-[alpha-D-Man-(1->3)-[alpha-D-Man-(1->6)]-alpha-D-Man-(1->6)]-beta-D-Man-(1->4)-beta-D-GlcNAc-(1->4)-beta-D-GlcNAc)-L-asparaginyl-[protein] (N-glucan mannose isomer 5A1,2) + UDP-N-acetyl-alpha-D-glucosamine = N(4)-{beta-D-GlcNAc-(1->2)-alpha-D-Man-(1->3)-[alpha-D-Man-(1->3)-[alpha-D-Man-(1->6)]-alpha-D-Man-(1->6)]-beta-D-Man-(1->4)-beta-D-GlcNAc-(1->4)-beta-D-GlcNAc}-L-asparaginyl-[protein] + UDP + H(+) [RHEA:11456]
Member: alpha-1,6-mannosyl-glycoprotein 2-beta-N-acetylglucosaminyltransferase (EC 2.4.1.143). Genes: Mgat2 (TOXRED_R15186, A0A7K5IVB9)
  an N(4)-{beta-D-GlcNAc-(1->2)-alpha-D-Man-(1->3)-[alpha-D-Man-(1->6)]-beta-D-Man-(1->4)-beta-D-GlcNAc-(1->4)-beta-D-GlcNAc}-L-asparaginyl-[protein] + UDP-N-acetyl-alpha-D-glucosamine = N(4)-{beta-D-GlcNAc-(1->2)-alpha-D-Man-(1->3)-[beta-D-GlcNAc-(1->2)-alpha-D-Man-(1->6)]-beta-D-Man-(1->4)-beta-D-GlcNAc-(1->4)-beta-D-GlcNAc}-L-asparaginyl-[protein] + UDP + H(+) [RHEA:12941]
Member: glycoprotein 6-alpha-L-fucosyltransferase (EC 2.4.1.68). Genes: Fut8 (TOXRED_R08915, A0A7K5IER4)
  N(4)-{beta-D-GlcNAc-(1->2)-alpha-D-Man-(1->3)-[beta-D-GlcNAc-(1->2)-alpha-D-Man-(1->6)]-beta-D-Man-(1->4)-beta-D-GlcNAc-(1->4)-beta-D-GlcNAc}-L-asparaginyl-[protein] + GDP-beta-L-fucose = an N(4)-{beta-D-GlcNAc-(1->2)-alpha-D-Man-(1->3)-[beta-D-GlcNAc-(1->2)-alpha-D-Man-(1->6)]-beta-D-Man-(1->4)-beta-D-GlcNAc-(1->4)-[alpha-L-Fuc-(1->6)]-beta-D-GlcNAc}-L-asparaginyl-[protein] + GDP + H(+) [RHEA:12985]
Member: UDP-N-acetylglucosamine--dolichyl-phosphate N-acetylglucosaminephosphotransferase (EC 2.7.8.15). Genes: Dpagt1 (TOXRED_R06463, A0A7K5IZL1)
  a di-trans,poly-cis-dolichyl phosphate + UDP-N-acetyl-alpha-D-glucosamine = an N-acetyl-alpha-D-glucosaminyl-diphospho-di-trans,poly-cis-dolichol + UMP [RHEA:13289]
Member: dolichyldiphosphatase (EC 3.6.1.43). Genes: Dolpp1 (TOXRED_R13679, A0A7K5J7B0)
  a di-trans,poly-cis-dolichyl diphosphate + H2O = a di-trans,poly-cis-dolichyl phosphate + phosphate + H(+) [RHEA:14385]
Member: xylosylprotein 4-beta-galactosyltransferase (EC 2.4.1.133). Genes: B4galt7 (TOXRED_R07745, A0A7K5IKS1)
  3-O-(beta-D-xylosyl)-L-seryl-[protein] + UDP-alpha-D-galactose = 3-O-(beta-D-galactosyl-(1->4)-beta-D-xylosyl)-L-seryl-[protein] + UDP + H(+) [RHEA:15297]
Member: N-acetylgalactosaminide beta-1,3-galactosyltransferase (EC 2.4.1.122). Genes: C1galt1a (TOXRED_R14918, A0A7K5JAQ9), C1galt1 (TOXRED_R06444, A0A7K5JDE1)
  an N-acetyl-alpha-D-galactosaminyl derivative + UDP-alpha-D-galactose = a beta-D-galactosyl-(1->3)-N-acetyl-alpha-D-galactosaminyl derivative + UDP + H(+) [RHEA:15621]
Member: alpha-1,6-mannosyl-glycoprotein 6-beta-N-acetylglucosaminyltransferase (EC 2.4.1.155). Genes: Mgat5_1 (TOXRED_R06603, A0A7K5IQF9), Mgat5b (TOXRED_R13110, A0A7K5J9W3)
  N(4)-{beta-D-GlcNAc-(1->2)-[beta-D-GlcNAc-(1->4)]-alpha-D-Man-(1->3)-[beta-D-GlcNAc-(1->2)-alpha-D-Man-(1->6)]-beta-D-Man-(1->4)-beta-D-GlcNAc-(1->4)-beta-D-GlcNAc}-L-asparaginyl-[protein] + UDP-N-acetyl-alpha-D-glucosamine = N(4)-{beta-D-GlcNAc-(1->2)-[beta-D-GlcNAc-(1->4)]-alpha-D-Man-(1->3)-[beta-D-GlcNAc-(1->2)-[beta-D-GlcNAc-(1->6)]-alpha-D-Man-(1->6)]-beta-D-Man-(1->4)-beta-D-GlcNAc-(1->4)-beta-D-GlcNAc}-L-asparaginyl-[protein] + UDP + H(+) [RHEA:16921]
Member: N-acetyllactosamine synthase (EC 2.4.1.90). Genes: B4galt1 (TOXRED_R05557, A0A7K5IQL9), B4galt4 (TOXRED_R10030, A0A7K5J5C9), B4galt2 (TOXRED_R06373, A0A7K5J698)
  N-acetyl-D-glucosamine + UDP-alpha-D-galactose = beta-D-galactosyl-(1->4)-N-acetyl-D-glucosamine + UDP + H(+) [RHEA:17745]
Member: N-acetyllactosamine synthase (EC 2.4.1.90); neolactotriaosylceramide beta-1,4-galactosyltransferase (EC 2.4.1.275); beta-N-acetylglucosaminylglycopeptide beta-1,4-galactosyltransferase (EC 2.4.1.38). Genes: B4galt3 (TOXRED_R15071, A0A7K5IVA4)
  N-acetyl-D-glucosamine + UDP-alpha-D-galactose = beta-D-galactosyl-(1->4)-N-acetyl-D-glucosamine + UDP + H(+) [RHEA:17745]
  a beta-D-GlcNAc-(1->3)-beta-D-Gal-(1->4)-beta-D-Glc-(1<->1)-Cer(d18:1(4E)) + UDP-alpha-D-galactose = a neolactoside nLc4Cer(d18:1(4E)) + UDP + H(+) [RHEA:31499]
  an N-acetyl-beta-D-glucosaminyl derivative + UDP-alpha-D-galactose = a beta-D-galactosyl-(1->4)-N-acetyl-beta-D-glucosaminyl derivative + UDP + H(+) [RHEA:22932]
  a beta-D-glucosylceramide + UDP-alpha-D-galactose = a beta-D-galactosyl-(1->4)-beta-D-glucosyl-(1<->1)-ceramide + UDP + H(+) [RHEA:62552]
  a neolactoside IV(3)-beta-GlcNAc-nLc4Cer + UDP-alpha-D-galactose = a neolactoside nLc6Cer + UDP + H(+) [RHEA:62548]
Member: dolichyl-phosphate beta-D-mannosyltransferase (EC 2.4.1.83). Genes: Dpm1 (TOXRED_R11223, A0A7K5INL6)
  a di-trans,poly-cis-dolichyl phosphate + GDP-alpha-D-mannose = a di-trans,poly-cis-dolichyl beta-D-mannosyl phosphate + GDP [RHEA:21184]
Member: dolichyl-diphosphooligosaccharide--protein glycotransferase (EC 2.4.99.18). Genes: Stt3a (TOXRED_R09854, A0A7K5IPZ8), Stt3b (TOXRED_R03878, A0A7K5JFE9)
  a di-trans,poly-cis-dolichyl diphosphooligosaccharide + L-asparaginyl-[protein] = N(4)-(oligosaccharide-(1->4)-N-acetyl-beta-D-glucosaminyl-(1->4)-N-acetyl-beta-D-glucosaminyl)-L-asparaginyl-[protein] + a di-trans,poly-cis-dolichyl diphosphate + H(+) [RHEA:22980]
Member: galactosylgalactosylxylosylprotein 3-beta-glucuronosyltransferase (EC 2.4.1.135). Genes: B3gat1_0 (TOXRED_R12879, A0A7K5IJL7), B3gat2 (TOXRED_R01080, A0A7K5IMQ0), B3gat1_1 (TOXRED_R14467, A0A7K5J7F0)
  3-O-(beta-D-galactosyl-(1->3)-beta-D-galactosyl-(1->4)-beta-D-xylosyl)-L-seryl-[protein] + UDP-alpha-D-glucuronate = 3-O-(beta-D-GlcA-(1->3)-beta-D-Gal-(1->3)-beta-D-Gal-(1->4)-beta-D-Xyl)-L-seryl-[protein] + UDP + H(+) [RHEA:24168]
Member: GDP-Man:Man2GlcNAc2-PP-dolichol alpha-1,6-mannosyltransferase (EC 2.4.1.257); GDP-Man:Man1GlcNAc2-PP-dolichol alpha-1,3-mannosyltransferase (EC 2.4.1.132). Genes: Alg2 (TOXRED_R05966, A0A7K5IKQ5)
  an alpha-D-Man-(1->3)-beta-D-Man-(1->4)-beta-D-GlcNAc-(1->4)-alpha-D-GlcNAc-diphospho-di-trans,poly-cis-dolichol + GDP-alpha-D-mannose = an alpha-D-Man-(1->3)-[alpha-D-Man-(1->6)]-beta-D-Man-(1->4)-beta-D-GlcNAc-(1->4)-alpha-D-GlcNAc-diphospho-di-trans,poly-cis-dolichol + GDP + H(+) [RHEA:29519]
  a beta-D-Man-(1->4)-beta-D-GlcNAc-(1->4)-alpha-D-GlcNAc-diphospho-di-trans,poly-cis-dolichol + GDP-alpha-D-mannose = an alpha-D-Man-(1->3)-beta-D-Man-(1->4)-beta-D-GlcNAc-(1->4)-alpha-D-GlcNAc-diphospho-di-trans,poly-cis-dolichol + GDP + H(+) [RHEA:29515]
  a beta-D-Man-(1->4)-beta-D-GlcNAc-(1->4)-alpha-D-GlcNAc-diphospho-di-trans,poly-cis-dolichol + GDP-alpha-D-mannose = an alpha-D-Man-(1->6)-beta-D-Man-(1->4)-beta-D-GlcNAc-(1->4)-alpha-D-GlcNAc-diphospho-di-trans,poly-cis-dolichol + GDP + H(+) [RHEA:79023]
  an alpha-D-Man-(1->6)-beta-D-Man-(1->4)-beta-D-GlcNAc-(1->4)-alpha-D-GlcNAc-diphospho-di-trans,poly-cis-dolichol + GDP-alpha-D-mannose = an alpha-D-Man-(1->3)-[alpha-D-Man-(1->6)]-beta-D-Man-(1->4)-beta-D-GlcNAc-(1->4)-alpha-D-GlcNAc-diphospho-di-trans,poly-cis-dolichol + GDP + H(+) [RHEA:79027]
Member: GDP-Man:Man3GlcNAc2-PP-dolichol alpha-1,2-mannosyltransferase (EC 2.4.1.131). Genes: Alg11 (TOXRED_R00944, A0A7K5IU88)
  an alpha-D-Man-(1->3)-[alpha-D-Man-(1->6)]-beta-D-Man-(1->4)-beta-D-GlcNAc-(1->4)-alpha-D-GlcNAc-diphospho-di-trans,poly-cis-dolichol + 2 GDP-alpha-D-mannose = an alpha-D-Man-(1->2)-alpha-D-Man-(1->2)-alpha-D-Man-(1->3)-[alpha-D-Man-(1->6)]-beta-D-Man-(1->4)-beta-D-GlcNAc-(1->4)-alpha-D-GlcNAc-diphospho-di-trans,poly-cis-dolichol + 2 GDP + 2 H(+) [RHEA:29523]
Member: dolichyl-P-Man:Man5GlcNAc2-PP-dolichol alpha-1,3-mannosyltransferase (EC 2.4.1.258). Genes: Alg3 (TOXRED_R02998, A0A7K5IPG1)
  an alpha-D-Man-(1->2)-alpha-D-Man-(1->2)-alpha-D-Man-(1->3)-[alpha-D-Man-(1->6)]-beta-D-Man-(1->4)-beta-D-GlcNAc-(1->4)-alpha-D-GlcNAc-diphospho-di-trans,poly-cis-dolichol + a di-trans,poly-cis-dolichyl beta-D-mannosyl phosphate = an alpha-D-Man-(1->2)-alpha-D-Man-(1->2)-alpha-D-Man-(1->3)-[alpha-D-Man-(1->3)-alpha-D-Man-(1->6)]-beta-D-Man-(1->4)-beta-D-GlcNAc-(1->4)-alpha-D-GlcNAc-diphospho-di-trans,poly-cis-dolichol + a di-trans,poly-cis-dolichyl phosphate + H(+) [RHEA:29527]
Member: dolichyl-P-Man:Man7GlcNAc2-PP-dolichol alpha-1,6-mannosyltransferase (EC 2.4.1.260). Genes: Alg12 (TOXRED_R02638, A0A7K5IF35)
  an alpha-D-Man-(1->2)-alpha-D-Man-(1->2)-alpha-D-Man-(1->3)-[alpha-D-Man-(1->2)-alpha-D-Man-(1->3)-alpha-D-Man-(1->6)]-beta-D-Man-(1->4)-beta-D-GlcNAc-(1->4)-alpha-D-GlcNAc-diphospho-di-trans,poly-cis-dolichol + a di-trans,poly-cis-dolichyl beta-D-mannosyl phosphate = an alpha-D-Man-(1->2)-alpha-D-Man-(1->2)-alpha-D-Man-(1->3)-[alpha-D-Man-(1->2)-alpha-D-Man-(1->3)-[alpha-D-Man-(1->6)]-alpha-D-Man-(1->6)]-beta-D-Man-(1->4)-beta-D-GlcNAc-(1->4)-alpha-D-GlcNAc-diphospho-di-trans,poly-cis-dolichol + a di-trans,poly-cis-dolichyl phosphate + H(+) [RHEA:29535]
Member: dolichyl-P-Glc:Man9GlcNAc2-PP-dolichol alpha-1,3-glucosyltransferase (EC 2.4.1.267). Genes: Alg6 (TOXRED_R08526, A0A7K5J8S6)
  an alpha-D-Man-(1->2)-alpha-D-Man-(1->2)-alpha-D-Man-(1->3)-[alpha-D-Man-(1->2)-alpha-D-Man-(1->3)-[alpha-D-Man-(1->2)-alpha-D-Man-(1->6)]-alpha-D-Man-(1->6)]-beta-D-Man-(1->4)-beta-D-GlcNAc-(1->4)-alpha-D-GlcNAc-diphospho-di-trans,poly-cis-dolichol + a di-trans,poly-cis-dolichyl beta-D-glucosyl phosphate = an alpha-D-Glc-(1->3)-alpha-D-Man-(1->2)-alpha-D-Man-(1->2)-alpha-D-Man-(1->3)-[alpha-D-Man-(1->2)-alpha-D-Man-(1->3)-[alpha-D-Man-(1->2)-alpha-D-Man-(1->6)]-alpha-D-Man-(1->6)]-beta-D-Man-(1->4)-beta-D-GlcNAc-(1->4)-alpha-D-GlcNAc-diphospho-di-trans,poly-cis-dolichol + a di-trans,poly-cis-dolichyl phosphate + H(+) [RHEA:30635]
Member: glucosylceramide beta-1,4-galactosyltransferase (EC 2.4.1.274). Genes: B4galt6 (TOXRED_R12998, A0A7K5IIH4), B4galt5 (TOXRED_R12735, A0A7K5ISC4)
  a beta-D-glucosyl-(1<->1')-N-acylsphing-4-enine + UDP-alpha-D-galactose = a beta-D-Gal-(1->4)-beta-D-Glc-(1<->1)-Cer(d18:1(4E)) + UDP + H(+) [RHEA:31495]
Member: protein O-mannose beta-1,4-N-acetylglucosaminyltransferase (EC 2.4.1.312). Genes: Pomgnt2 (TOXRED_R01146, A0A7K5J571)
  3-O-(alpha-D-mannosyl)-L-threonyl-[protein] + UDP-N-acetyl-alpha-D-glucosamine = 3-O-(N-acetyl-beta-D-glucosaminyl-(1->4)-alpha-D-mannosyl)-L-threonyl-[protein] + UDP + H(+) [RHEA:37663]
Member: polypeptide N-acetylgalactosaminyltransferase (EC 2.4.1.41). Genes: Galnt14 (TOXRED_R14675, A0A7K5IH87), Galnt2 (TOXRED_R06197, A0A7K5IK68), Galnt16 (TOXRED_R08309, A0A7K5IL17), Galnt6 (TOXRED_R12076, A0A7K5IMS6), Galnt3 (TOXRED_R00106, A0A7K5IXA0), Galnt7 (TOXRED_R01242, A0A7K5J1B1), Galntl6 (TOXRED_R10402, A0A7K5JDQ0), Galnt11 (TOXRED_R06380, A0A7K5JEV6)
  L-threonyl-[protein] + UDP-N-acetyl-alpha-D-galactosamine = a 3-O-[N-acetyl-alpha-D-galactosaminyl]-L-threonyl-[protein] + UDP + H(+) [RHEA:52424]
  L-seryl-[protein] + UDP-N-acetyl-alpha-D-galactosamine = a 3-O-[N-acetyl-alpha-D-galactosaminyl]-L-seryl-[protein] + UDP + H(+) [RHEA:23956]
Member: ditrans,polycis-polyprenyl diphosphate synthase [(2E,6E)-farnesyl diphosphate specific] (EC 2.5.1.87). Genes: Nus1 (TOXRED_R12686, A0A7K5J8V4)
  n isopentenyl diphosphate + (2E,6E)-farnesyl diphosphate = a di-trans,poly-cis-polyprenyl diphosphate + n diphosphate [RHEA:53008]
Member: dolichyl-phosphate-mannose--protein mannosyltransferase (EC 2.4.1.109). Genes: Pomt1 (TOXRED_R13691, A0A7K5J7J7)
  a di-trans,poly-cis-dolichyl beta-D-mannosyl phosphate + L-threonyl-[protein] = 3-O-(alpha-D-mannosyl)-L-threonyl-[protein] + a di-trans,poly-cis-dolichyl phosphate + H(+) [RHEA:53396]
  a di-trans,poly-cis-dolichyl beta-D-mannosyl phosphate + L-seryl-[protein] = 3-O-(alpha-D-mannosyl)-L-seryl-[protein] + a di-trans,poly-cis-dolichyl phosphate + H(+) [RHEA:17377]
Member: D-ribitol-5-phosphate cytidylyltransferase (EC 2.7.7.40). Genes: Ispd (TOXRED_R06842, A0A7K5J034)
  D-ribulose 5-phosphate + CTP + H(+) = CDP-D-ribulose + diphosphate [RHEA:53612]
  D-ribitol 5-phosphate + CTP + H(+) = CDP-L-ribitol + diphosphate [RHEA:12456]
  D-ribose 5-phosphate + CTP + H(+) = CDP-D-ribose + diphosphate [RHEA:53872]
Member. Genes: Pomgnt1 (TOXRED_R10605, A0A7K5IH48)
  3-O-(alpha-D-mannosyl)-L-threonyl-[protein] + UDP-N-acetyl-alpha-D-glucosamine = 3-O-(N-acetyl-beta-D-glucosaminyl-(1->2)-alpha-D-mannosyl)-L-threonyl-[protein] + UDP + H(+) [RHEA:54128]
Member. Genes: Fut7 (TOXRED_R11339, A0A7K5JEJ3)
  an N-acetyl-alpha-neuraminyl-(2->3)-beta-D-galactosyl-(1->4)-N-acetyl-beta-D-glucosaminyl derivative + GDP-beta-L-fucose = an alpha-Neu5Ac-(2->3)-beta-D-Gal-(1->4)-[alpha-L-Fuc-(1->3)]-beta-D-GlcNAc derivative + GDP + H(+) [RHEA:56076]
Member: 4-galactosyl-N-acetylglucosaminide 3-alpha-L-fucosyltransferase (EC 2.4.1.152). Genes: Fut9 (TOXRED_R15277, A0A7K5J8I6)
  an N-acetyl-alpha-neuraminyl-(2->3)-beta-D-galactosyl-(1->4)-N-acetyl-beta-D-glucosaminyl derivative + GDP-beta-L-fucose = an alpha-Neu5Ac-(2->3)-beta-D-Gal-(1->4)-[alpha-L-Fuc-(1->3)]-beta-D-GlcNAc derivative + GDP + H(+) [RHEA:56076]
  a beta-D-galactosyl-(1->4)-N-acetyl-beta-D-glucosaminyl derivative + GDP-beta-L-fucose = a beta-D-galactosyl-(1->4)-[alpha-L-fucosyl-(1->3)]-N-acetyl-beta-D-glucosaminyl derivative + GDP + H(+) [RHEA:14257]
  an alpha-Neu5Ac-(2->3)-beta-D-Gal-(1->4)-beta-D-GlcNAc-(1->3)-beta-D-Gal-(1->4)-beta-D-GlcNAc derivative + GDP-beta-L-fucose = an alpha-Neu5Ac-(2->3)-beta-D-Gal-(1->4)-beta-D-GlcNAc-(1->3)-beta-D-Gal-(1->4)-[alpha-L-Fuc-(1->3)]-beta-D-GlcNAc derivative + GDP + H(+) [RHEA:68044]
  a neolactoside nLc4Cer + GDP-beta-L-fucose = a neolactoside III(3)-alpha-Fuc-nLc4Cer + GDP + H(+) [RHEA:48376]
  beta-D-Gal-(1->4)-beta-D-GlcNAc-(1->3)-beta-D-Gal-(1->4)-D-Glc + GDP-beta-L-fucose = beta-D-Gal-(1->4)-[alpha-L-Fuc-(1->3)]-beta-D-GlcNAc-(1->3)-beta-D-Gal-(1->4)-D-Glc + GDP + H(+) [RHEA:77187]
  alpha-N-glycoloylneuraminosyl-(2->3)-beta-D-galactosyl-(1->4)-N-acetyl-beta-D-glucosaminyl-(1->3)-beta-D-galactosyl-(1->4)-N-acetyl-beta-D-glucosaminyl-(1->3)-beta-D-galactosyl-(1->4)-beta-D-glucosyl-(1<->1')-ceramide + GDP-beta-L-fucose = alpha-N-glycoloylneuraminosyl-(2->3)-beta-D-galactosyl-(1->4)-N-acetyl-beta-D-glucosaminyl-(1->3)-beta-D-galactosyl-(1->4)-[alpha-L-fucosyl-(1->3)]-N-acetyl-beta-D-glucosaminyl-(1->3)-beta-D-galactosyl-(1->4)-beta-D-glucosyl-(1<->1')-ceramide + GDP + H(+) [RHEA:48388]
  alpha-D-galactosyl-(1->3)-beta-D-galactosyl-(1->4)-N-acetyl-beta-D-glucosaminyl-(1->3)-beta-D-galactosyl-(1->4)-beta-D-glucosyl-(1<->1')-ceramide + GDP-beta-L-fucose = a neolactoside IV(3)-alpha-Gal,III(3)-alpha-Fuc-nLc4Cer + GDP + H(+) [RHEA:48380]
  an alpha-L-Fuc-(1->2)-beta-D-Gal-(1->4)-beta-D-GlcNAc derivative + GDP-beta-L-fucose = an alpha-L-Fuc-(1->2)-beta-D-Gal-(1->4)-[alpha-L-Fuc-(1->3)]-beta-D-GlcNAc derivative + GDP + H(+) [RHEA:77191]
Member: 4-galactosyl-N-acetylglucosaminide 3-alpha-L-fucosyltransferase (EC 2.4.1.152). Genes: Fut4 (TOXRED_R13793, A0A7K5IPX0)
  an N-acetyl-alpha-neuraminyl-(2->3)-beta-D-galactosyl-(1->4)-N-acetyl-beta-D-glucosaminyl derivative + GDP-beta-L-fucose = an alpha-Neu5Ac-(2->3)-beta-D-Gal-(1->4)-[alpha-L-Fuc-(1->3)]-beta-D-GlcNAc derivative + GDP + H(+) [RHEA:56076]
  a beta-D-galactosyl-(1->4)-N-acetyl-beta-D-glucosaminyl derivative + GDP-beta-L-fucose = a beta-D-galactosyl-(1->4)-[alpha-L-fucosyl-(1->3)]-N-acetyl-beta-D-glucosaminyl derivative + GDP + H(+) [RHEA:14257]
  an alpha-Neu5Ac-(2->3)-beta-D-Gal-(1->4)-beta-D-GlcNAc-(1->3)-beta-D-Gal-(1->4)-beta-D-GlcNAc derivative + GDP-beta-L-fucose = an alpha-Neu5Ac-(2->3)-beta-D-Gal-(1->4)-beta-D-GlcNAc-(1->3)-beta-D-Gal-(1->4)-[alpha-L-Fuc-(1->3)]-beta-D-GlcNAc derivative + GDP + H(+) [RHEA:68044]
  an alpha-Neu5Ac-(2->3)-beta-D-Gal-(1->4)-beta-D-GlcNAc6S derivative + GDP-beta-L-fucose = an alpha-Neu5Ac-(2->3)-beta-D-Gal-(1->4)-[alpha-L-Fuc-(1->3)]-beta-D-GlcNAc6S derivative + GDP + H(+) [RHEA:62004]
Member. Genes: Uggt1 (TOXRED_R12578, A0A7K5JAU1)
  N(4)-(alpha-D-Man-(1->2)-alpha-D-Man-(1->2)-alpha-D-Man-(1->3)-[alpha-D-Man-(1->2)-alpha-D-Man-(1->3)-[alpha-D-Man-(1->2)-alpha-D-Man-(1->6)]-alpha-D-Man-(1->6)]-beta-D-Man-(1->4)-beta-D-GlcNAc-(1->4)-beta-D-GlcNAc)-L-asparaginyl-[protein] (N-glucan mannose isomer 9A1,2,3B1,2,3) + UDP-alpha-D-glucose = N(4)-(alpha-D-Glc-(1->3)-alpha-D-Man-(1->2)-alpha-D-Man-(1->2)-alpha-D-Man-(1->3)-[alpha-D-Man-(1->2)-alpha-D-Man-(1->3)-[alpha-D-Man-(1->2)-alpha-D-Man-(1->6)]-alpha-D-Man-(1->6)]-beta-D-Man-(1->4)-beta-D-GlcNAc-(1->4)-beta-D-GlcNAc)-L-asparaginyl-[protein] + UDP + H(+) [RHEA:61304]
Member: peptide-O-fucosyltransferase (EC 2.4.1.221). Genes: Fut11 (TOXRED_R03168, A0A7K5J4J4), Fut10 (TOXRED_R11880, A0A7K5JC34)
  L-seryl-[protein] + GDP-beta-L-fucose = 3-O-(alpha-L-fucosyl)-L-seryl-[protein] + GDP + H(+) [RHEA:63644]
  L-threonyl-[protein] + GDP-beta-L-fucose = 3-O-(alpha-L-fucosyl)-L-threonyl-[protein] + GDP + H(+) [RHEA:70491]
Member: peptide-O-fucosyltransferase (EC 2.4.1.221). Genes: Pofut1 (TOXRED_R07620, A0A7K5J083)
  L-threonyl-[protein] + GDP-beta-L-fucose = 3-O-(alpha-L-fucosyl)-L-threonyl-[protein] + GDP + H(+) [RHEA:70491]
  L-seryl-[protein] + GDP-beta-L-fucose = 3-O-(alpha-L-fucosyl)-L-seryl-[protein] + GDP + H(+) [RHEA:63644]
Member: polyprenal reductase (EC 1.3.1.94); 3-oxo-5alpha-steroid 4-dehydrogenase (NADP(+)) (EC 1.3.1.22). Genes: Srd5a3 (TOXRED_R03941, A0A7K5J7C1)
  a di-trans,poly-cis-dolichal + NADP(+) = a di-trans,poly-cis-polyprenal + NADPH + H(+) [RHEA:80727]
  17beta-hydroxy-5alpha-androstan-3-one + NADP(+) = testosterone + NADPH + H(+) [RHEA:50820]
  a 3-oxo-5alpha-steroid + NADP(+) = a 3-oxo-Delta(4)-steroid + NADPH + H(+) [RHEA:54384]
Other members. Genes: Tusc3 (TOXRED_R14792, A0A7K5IHM2), Ddost (TOXRED_R10960, A0A7K5IJU1), Alg9 (TOXRED_R08652, A0A7K5IKP0), Ostc (TOXRED_R00757, A0A7K5IM86), Galnt1 (TOXRED_R13539, A0A7K5IMS5), Dpm3 (TOXRED_R15156, A0A7K5IQS7), Tmtc4 (TOXRED_R11716, A0A7K5IR12), Tmtc3 (TOXRED_R04395, A0A7K5IXK6), Galnt4 (TOXRED_R04296, A0A7K5IXY2), Ogt (TOXRED_R02030, A0A7K5IZQ1), Dad1 (TOXRED_R01469, A0A7K5J258), Dpm2 (TOXRED_R00680, A0A7K5J397), Tmtc2 (TOXRED_R02738, A0A7K5J3A4), Galnt9 (TOXRED_R04715, A0A7K5J4N6), Alg8 (TOXRED_R11402, A0A7K5J5X3), Magt1 (TOXRED_R05061, A0A7K5J6H5), Ext1 (TOXRED_R04468, A0A7K5JAB6), Rpn1 (TOXRED_R07835, A0A7K5JAX5), Rpn2 (TOXRED_R09181, A0A7K5JH29), Ext1c (TOXRED_R06880, A0A7K5JHC4), Pomt2 (TOXRED_R12281, A0A7K5JI37)
